Organism: Boechera stricta
Source: BstrictaCyc enzyme list, placed on PMN pathways by enzyme name (computationally predicted pathway/genome database)

Reaction steps:
1. ATP + L-methionine + H2O => S-adenosyl-L-methionine + phosphate + diphosphate (EC 2.5.1.6)
   enzyme: methionine adenosyltransferase, encoded by Bostr.16335s0081, Bostr.19424s0925, Bostr.25993s0058, Bostr.4824s0021, Bostr.23794s0406
   follows step 4
2. S-adenosyl-L-methionine + a demethylated methyl acceptor => S-adenosyl-L-homocysteine + a methylated methyl acceptor + H+ (EC 2.1.1)
   no enzyme is linked to this step in the database
3. S-adenosyl-L-homocysteine + H2O => L-homocysteine + adenosine (EC 3.3.1.1)
   enzyme: adenosylhomocysteinase, encoded by Bostr.9017s0018, Bostr.19424s0256
4. 5-methyltetrahydropteroyl tri-L-glutamate + L-homocysteine => tetrahydropteroyl tri-L-glutamate + L-methionine (EC 2.1.1.14)
   enzyme: cobalamin-independent homocysteine transmethylase, encoded by Bostr.19046s0105, Bostr.26527s0111, Bostr.26527s0416

Genes (10): Bostr.16335s0081, Bostr.19424s0925, Bostr.25993s0058, Bostr.4824s0021, Bostr.23794s0406, Bostr.9017s0018, Bostr.19424s0256, Bostr.19046s0105, Bostr.26527s0111, Bostr.26527s0416

The pathway described above is: S-adenosyl-L-methionine cycle II

Identifier: PWY-5041
Synonyms: activated methyl cycle; SAM cycle
Pathway class: S-adenosyl-L-methionine Biosynthesis
Evidence in the reference record: computational

Summary (from the reference record of this pathway):
About 20% of methionine is used as a building block of proteins, and the rest of the methionine pool is converted to S-adenosyl-L-methionine (SAM) which is a methyl donor used for many cellular transmethylation reactions. Utilization of the methyl group of SAM is coupled by recycling of the homocysteinyl moiety and regeneration of methionine via the S-adenosyl-L-methionine cycle II (SAM cycle), also known as the activated methyl cycle. Within the SAM cycle, upon donating the methyl group, SAM is converted to S-adenosyl-L-homocysteine (SAH). SAH is then hydrolyzed to homocysteine by SAH hydrolase. The SAH hydrolase reaction is reversible and the equilibrium favors the synthesis of SAH not the hydrolysis of SAH. Thus removal of the hydrolysis products, homocysteine and adenosine, is critical to continual the SAM cycle, which is achieved by metabolizing homocysteine to methione via methione synthase. SAM is then regenerated from methionine to finish the cycle. The pathway is believed to occur universally in many organisms and is located in the cytosol[PMID 15024005]. The SAM cycle was shown to operate in young tea leaves where caffeine biosynthesis also occurs. The methyl group donated by SAM and the adenosine released from SAH were both incorporated to caffeine [PMID 11418110]. The methyl group is used in the three N-methylation steps of caffeine biosynthesis, whereas adenosine is one of the sources of the purine ring of caffeine.
